Pathway: Nicotinate and nicotinamide metabolism - Mycobacterium leprae TN
KEGG pathway mle00760
Organism: Mycobacterium leprae TN (Prokaryotes > Bacteria > Actinomycetota > Mycobacterium)
The steps and any description are KEGG's general ones. This genome's genes are matched to them by orthology.
Class: Metabolism > Metabolism of cofactors and vitamins

NAD biosynthesis, aspartate => quinolinate => NAD (module M00115, complete in this genome):
1. L-Aspartate => Iminoaspartate. L-Aspartate + Oxygen <=> Iminoaspartate + Hydrogen peroxide (R00481, EC 1.4.3.16). Catalysed by L-aspartate oxidase: nadB (ML1226).
2. Iminoaspartate => Quinolinate. Quinolinate + 2 H2O + Orthophosphate <=> Iminoaspartate + Glycerone phosphate (R04292, EC 2.5.1.72). Catalysed by quinolinate synthase: nadA (ML1225).
3. Quinolinate => Nicotinate D-ribonucleotide. Nicotinate D-ribonucleotide + Diphosphate + CO2 <=> Quinolinate + 5-Phospho-alpha-D-ribose 1-diphosphate (R03348, EC 2.4.2.19). Catalysed by nicotinate-nucleotide pyrophosphorylase (carboxylating): nadC (ML1227).
4. Nicotinate D-ribonucleotide <=> Deamino-NAD+. ATP + Nicotinate D-ribonucleotide <=> Diphosphate + Deamino-NAD+ (R03005, EC 2.7.7.18). Catalysed by nicotinate-nucleotide adenylyltransferase: ML1454.
5. Deamino-NAD+ => NAD+. ATP + Deamino-NAD+ + L-Glutamine + H2O <=> AMP + Diphosphate + NAD+ + L-Glutamate (R00257, EC 6.3.5.1). Catalysed by NAD+ synthase (glutamine-hydrolysing): ML1463.

Further reactions:
  Succinate semialdehyde => Succinate. Succinate semialdehyde + NAD+ + H2O <=> Succinate + NADH + H+ (R00713, EC 1.2.1.16). Catalysed by succinate-semialdehyde dehydrogenase / glutarate-semialdehyde dehydrogenase: gabD (ML2573).
  Succinate semialdehyde => Succinate. Succinate semialdehyde + NADP+ + H2O <=> Succinate + NADPH + H+ (R00714, EC 1.2.1.16, 1.2.1.79). Catalysed by succinate-semialdehyde dehydrogenase / glutarate-semialdehyde dehydrogenase: gabD.
  Nicotinate D-ribonucleoside <=> Nicotinate. Nicotinate D-ribonucleoside + Orthophosphate <=> Nicotinate + alpha-D-Ribose 1-phosphate + H+ (R02295, EC 2.4.2.1). Catalysed by purine-nucleoside phosphorylase: deoD (ML0707).
  Nicotinamide D-ribonucleotide <=> NAD+. ATP + Nicotinamide D-ribonucleotide <=> Diphosphate + NAD+ (R00137, EC 2.7.7.18). Catalysed by nicotinate-nucleotide adenylyltransferase: ML1454.
  NAD+ => NADP+. ATP + NAD+ <=> ADP + NADP+ (R00104, EC 2.7.1.23). Catalysed by NAD+ kinase: ML1359.
  NAD+ => Nicotinamide. NAD+ + Histone N6-acetyl-L-lysine + H2O <=> Nicotinamide + Histone-L-lysine + O-Acetyl-ADP-ribose + H+ (R10633, EC 2.3.1.286). Catalysed by NAD-dependent protein deacetylase/lipoamidase: ML1511.
  NAD+ => Nicotinamide. NAD+ + Protein N6-acetyl-L-lysine + H2O <=> Nicotinamide + Protein lysine + O-Acetyl-ADP-ribose + H+ (R10634, EC 2.3.1.286). Catalysed by NAD-dependent protein deacetylase/lipoamidase: ML1511.
  NAD+ <=> NADP+. NADPH + NAD+ + H+ <=> NADP+ + NADH + H+ (R13176, EC 7.1.1.1). Catalysed by proton-translocating NAD(P)+ transhydrogenase subunit alpha: pntAB (ML2635), pntAA (ML2636); proton-translocating NAD(P)+ transhydrogenase subunit beta: pntB (ML2634).
  Nicotinamide-beta-riboside <=> Nicotinamide. Nicotinamide-beta-riboside + Orthophosphate <=> Nicotinamide + alpha-D-Ribose 1-phosphate (R02294, EC 2.4.2.1). Catalysed by purine-nucleoside phosphorylase: deoD.

Compounds on the reference map, across all species:
NAD+; NADP+; Pyruvate; Succinate; L-Aspartate; Glycerone phosphate; Fumarate; Nicotinamide; Propanoate; Succinate semialdehyde; Nicotinate; 4-Aminobutanoate; Nicotinamide D-ribonucleotide; Nicotine; Deamino-NAD+; 2,3-Dimethylmaleate; 6-Hydroxynicotinate; (S)-6-Hydroxynicotine; 2,5-Dihydroxypyridine; Nicotinate D-ribonucleotide; 6-Hydroxypseudooxynicotine; Maleic acid; Maleamate; Methylitaconate; 1-Methylnicotinamide; 2-Methyleneglutarate; (R)-6-Hydroxynicotine; 2,6-Dihydroxypyridine; Nicotinamide-beta-riboside; 2,3,6-Trihydroxypyridine; (2R,3S)-2,3-Dimethylmalate; Quinolinate; 6-Oxo-1,4,5,6-tetrahydronicotinate; Nicotinurate; Iminoaspartate; Nicotinate D-ribonucleoside; N1-Methyl-2-pyridone-5-carboxamide; N1-Methyl-4-pyridone-5-carboxamide; 1-Methylpyrrolinium; 2,6-Dihydroxynicotinate; 2,6-Dihydroxypseudooxynicotine; 4-Methylaminobutyrate; 2,6-Dihydroxy-N-methylmyosmine; Blue pigment; 2-Formylglutarate; (R)-Nicotine; (S)-2-(Hydroxymethyl)glutarate; N-Formylmaleamic acid; 4-Oxo-1-(3-pyridyl)-1-butanone; 3-Succinoylpyridine; 6-Hydroxy-3-succinoylpyridine; Pseudooxynicotine; 3,3'-Bipyridine-2,2',5,5',6,6'-hexol; 5-(N-Methyl-4,5-dihydro-1H-pyrrol-2-yl)pyridin-2-ol; N-Methylmyosmine

Modules complete in this genome:
  NAD biosynthesis, aspartate => quinolinate => NAD (M00115)

Related pathways:
  Citrate cycle (TCA cycle); Alanine, aspartate and glutamate metabolism; Tryptophan metabolism; Pyruvate metabolism; C5-Branched dibasic acid metabolism
